LPS O-antigen biosynthesis in Neptunomonas antarctica

Class: Bacterial outer membrane biogenesis. Proteins placed by automatic annotation (unreviewed entries).

Member: dTDP-4-dehydrorhamnose reductase (EC 1.1.1.133). Genes: SAMN05421760_10656 (A0A1N7MHE3)
  dTDP-beta-L-rhamnose + NADP(+) = dTDP-4-dehydro-beta-L-rhamnose + NADPH + H(+) [RHEA:21796]
